Organism: Sapientia aquatica. Proteins placed by automatic annotation (unreviewed entries).

Sub-pathway: S-adenosyl-L-methionine from L-methionine
Step 1 of 1: methionine adenosyltransferase (EC 2.5.1.6). Genes: metK (E2I14_09575, A0A4R5W192)
  L-methionine + ATP + H2O = S-adenosyl-L-methionine + phosphate + diphosphate [RHEA:21080]

Pathway: S-adenosyl-L-methionine biosynthesis (amino-acid biosynthesis) in Sapientia aquatica.
